Protoporphyrin-IX biosynthesis in Aurantiacibacter luteus

Class: Porphyrin-containing compound metabolism. Proteins placed by automatic annotation (unreviewed entries).

Sub-pathway: 5-aminolevulinate from glycine
Step 1 of 1: 5-aminolevulinate synthase (EC 2.3.1.37). Genes: AAW00_02530 (A0A0G9N1C6)
  succinyl-CoA + glycine + H(+) = 5-aminolevulinate + CO2 + CoA [RHEA:12921]

Sub-pathway: coproporphyrinogen-III from 5-aminolevulinate
Step 1 of 4: porphobilinogen synthase (EC 4.2.1.24). Genes: AAW00_08860 (A0A0G9MUF5)
  2 5-aminolevulinate = porphobilinogen + 2 H2O + H(+) [RHEA:24064]
Step 2 of 4: hydroxymethylbilane synthase (EC 2.5.1.61). Genes: AAW00_00320 (A0A0G9MZ59)
  4 porphobilinogen + H2O = hydroxymethylbilane + 4 NH4(+) [RHEA:13185]
Step 4 of 4: uroporphyrinogen decarboxylase (EC 4.1.1.37). Genes: hemE (AAW00_08740, A0A0G9MUD8)
  uroporphyrinogen III + 4 H(+) = coproporphyrinogen III + 4 CO2 [RHEA:19865]

Sub-pathway: protoporphyrin-IX from protoporphyrinogen-IX
Step 1 of 1. Genes: AAW00_08745 (A0A0G9MUB6)
  protoporphyrinogen IX + 3 A = protoporphyrin IX + 3 AH2 [RHEA:62000]
